Subunit: FDXR
Organism: Homo sapiens

Predicted complexes listed under this subunit:
1. FDXR, PPOX, PDPR [hu.MAP3]
2. FDXR, PPOX, PDPR, FOXRED1 [hu.MAP3]
3. FDXR, PPOX, PDPR, FOXRED1, NARS2 [hu.MAP3]